EMBL GEMs Luteimonas tolerans UM1: Threonine and Lysine Metabolism
Organism: Luteimonas tolerans UM1
11 reactions and 11 genes.
The model file names no subsystems; reactions are grouped by the subsystem or pathway that their identifiers have in BiGG, VMH, KEGG or MetaCyc, so a group may be only a fragment of its pathway.

reaction | equation | compartment | EC | gene rule | PMID
Aspartate kinase | L-Aspartate + ATP <-> 4-Phospho-L-aspartate + ADP | cytosol | 2.7.2.4 | WP_076584718.1 or WP_076586914.1 | -
Aspartate-semialdehyde dehydrogenase | L-Aspartate 4-semialdehyde + NADP+ + Phosphate <-> 4-Phospho-L-aspartate + H+ + NADPH | cytosol | 1.2.1.11 | WP_076587538.1 | -
L-allo-threonine dehydrogenase | L-Allo-threonine + NADP+ <-> L-2-Amino-3-oxobutanoate + H+ + NADPH | cytosol | 1.1.1.381 | WP_076585608.1 or WP_076585683.1 | -
Homoserine dehydrogenase (NADPH) | L-Homoserine + NADP+ <-> L-Aspartate 4-semialdehyde + H+ + NADPH | cytosol | 1.1.1.3 | WP_076586914.1 | -
Dihydrodipicolinate synthase | L-Aspartate 4-semialdehyde + Pyruvate -> 2,3-Dihydrodipicolinate + H+ + 2 H2O | cytosol | - | WP_076587475.1 | -
Dihydrodipicolinate reductase (NADPH) | 2,3-Dihydrodipicolinate + H+ + NADPH -> NADP+ + 2,3,4,5-Tetrahydrodipicolinate | cytosol | 1.3.1.26 | WP_076587828.1 | -
Tetrahydrodipicolinate succinylase | H2O + Succinyl-CoA + 2,3,4,5-Tetrahydrodipicolinate -> CoA + N-Succinyl-2-L-amino-6-oxoheptanedioate | cytosol | 2.3.1.117 | WP_076584904.1 | -
Succinyldiaminopimelate transaminase | 2-Oxoglutarate + N-Succinyl-LL-2,6-diaminoheptanedioate <-> L-Glutamate + N-Succinyl-2-L-amino-6-oxoheptanedioate | cytosol | 2.6.1.17 | WP_076587114.1 | -
Succinyl-diaminopimelate desuccinylase | H2O + N-Succinyl-LL-2,6-diaminoheptanedioate -> LL-2,6-Diaminoheptanedioate + Succinate | cytosol | 3.5.1.18 | WP_076584912.1 | -
Diaminopimelate epimerase | LL-2,6-Diaminoheptanedioate <-> Meso-2,6-Diaminoheptanedioate | cytosol | 5.1.1.7 | WP_076588571.1 | -
Diaminopimelate decarboxylase | Meso-2,6-Diaminoheptanedioate + H+ -> CO2 + L-Lysine | cytosol | 4.1.1.20 | WP_076584718.1 | -